Organism: Neoundibacterium piscinae. Proteins placed by automatic annotation (unreviewed entries).

Sub-pathway: CMP-3-deoxy-D-manno-octulosonate from 3-deoxy-D-manno-octulosonate and CTP
Step 1 of 1: 3-deoxy-manno-octulosonate cytidylyltransferase (EC 2.7.7.38). Genes: kdsB (EJG51_018670, A0A6M4A8E1)
  3-deoxy-alpha-D-manno-oct-2-ulosonate + CTP = CMP-3-deoxy-beta-D-manno-octulosonate + diphosphate [RHEA:23448]

Pathway: CMP-3-deoxy-D-manno-octulosonate biosynthesis (nucleotide-sugar biosynthesis) in Neoundibacterium piscinae.
